Carotenoid biosynthesis - Dolichospermum compactum
KEGG pathway dcm00906
Organism: Dolichospermum compactum (Prokaryotes > Bacteria > Cyanobacteriota > Dolichospermum)
Genes are placed on KEGG's reference pathway by orthology. The organism may not use every step.
Only part of this genome's gene assignments is listed here.
Class: Metabolism > Metabolism of terpenoids and polyketides

Lycopene biosynthesis, geranylgeranyl-PP => lycopene (module M00097, complete in this genome):
1. Geranylgeranyl diphosphate => Prephytoene diphosphate. 2 Geranylgeranyl diphosphate <=> Diphosphate + Prephytoene diphosphate (R02065, EC 2.5.1.32). Catalysed by 15-cis-phytoene synthase: NIES806_10710.
2. Prephytoene diphosphate => 15-cis-Phytoene. Prephytoene diphosphate <=> Diphosphate + 15-cis-Phytoene (R04218, EC 2.5.1.32). Catalysed by 15-cis-phytoene synthase: NIES806_10710.
3. 15-cis-Phytoene => 15,9'-dicis-Phytofluene. 15-cis-Phytoene + Plastoquinone <=> 15,9'-dicis-Phytofluene + Plastoquinol (R09653, EC 1.3.5.5). Catalysed by 15-cis-phytoene desaturase: NIES806_10720.
4. 15,9'-dicis-Phytofluene => 9,15,9'-tricis-zeta-Carotene. 15,9'-dicis-Phytofluene + Plastoquinone <=> 9,15,9'-tricis-zeta-Carotene + Plastoquinol (R09654, EC 1.3.5.5). Catalysed by 15-cis-phytoene desaturase: NIES806_10720.
5. 9,15,9'-tricis-zeta-Carotene <=> 9,9'-dicis-zeta-Carotene (R09655, EC 5.2.1.12). Catalysed by zeta-carotene isomerase: NIES806_23360.
6. 9,9'-dicis-zeta-Carotene => 7,9,9'-tricis-Neurosporene. 9,9'-dicis-zeta-Carotene + Quinone <=> 7,9,9'-tricis-Neurosporene + Hydroquinone (R09656, EC 1.3.5.6). Catalysed by zeta-carotene desaturase: NIES806_24910.
7. 7,9,9'-tricis-Neurosporene => 7,9,7',9'-tetracis-Lycopene. 7,9,9'-tricis-Neurosporene + Quinone <=> 7,9,7',9'-tetracis-Lycopene + Hydroquinone (R09658, EC 1.3.5.6). Catalysed by zeta-carotene desaturase: NIES806_24910.
8. 7,9,7',9'-tetracis-Lycopene <=> Lycopene (R07512, EC 5.2.1.13). Catalysed by prolycopene isomerase: NIES806_26450.
9. From the product of step 2: 15-cis-Phytoene => all-trans-Phytofluene. Reaction R09692.
10. all-trans-Phytofluene => all-trans-zeta-Carotene. all-trans-Phytofluene + Acceptor <=> all-trans-zeta-Carotene + Reduced acceptor (R04787, EC 1.3.5.5). Catalysed by 15-cis-phytoene desaturase: NIES806_10720.
11. all-trans-zeta-Carotene => all-trans-Neurosporene. all-trans-zeta-Carotene + Reduced acceptor + Oxygen <=> all-trans-Neurosporene + 2 H2O + Acceptor (R04798, EC 1.3.5.6). Catalysed by zeta-carotene desaturase: NIES806_24910.
12. all-trans-Neurosporene => Lycopene. all-trans-Neurosporene + Reduced acceptor + Oxygen <=> Lycopene + Acceptor + 2 H2O (R04800, EC 1.3.5.6). Catalysed by zeta-carotene desaturase: NIES806_24910.

Zeaxanthin biosynthesis, lycopene => beta-carotene => zeaxanthin (module M01045, complete in this genome):
1. Lycopene <=> gamma-Carotene (R05341, EC 5.5.1.19). Catalysed by lycopene cyclase CruA: NIES806_15810; lycopene cyclase CruP: NIES806_11330.
2. gamma-Carotene <=> beta-Carotene (R03824, EC 5.5.1.19). Catalysed by lycopene cyclase CruA: NIES806_15810; lycopene cyclase CruP: NIES806_11330.
3. beta-Carotene => beta-Cryptoxanthin. Reaction R07558.
4. beta-Cryptoxanthin => Zeaxanthin. Reaction R07559.

Further reactions:
  Prephytoene diphosphate => 15-cis-Phytoene. Prephytoene diphosphate <=> all-trans-Phytoene + Diphosphate (R07270, EC 2.5.1.32). Catalysed by 15-cis-phytoene synthase: NIES806_10710.
  15-cis-Phytoene => all-trans-Phytofluene. all-trans-Phytoene + Acceptor <=> all-trans-Phytofluene + Reduced acceptor (R04786, EC 1.3.5.5). Catalysed by 15-cis-phytoene desaturase: NIES806_10720.
  Zeaxanthin => Zeaxanthin diglucoside. Zeaxanthin + 2 UDP-glucose <=> Zeaxanthin diglucoside + 2 UDP (R07574, EC 2.4.1.276). Catalysed by zeaxanthin glucosyltransferase: NIES806_37760.

Modules complete in this genome:
  Lycopene biosynthesis, geranylgeranyl-PP => lycopene (M00097)
  Zeaxanthin biosynthesis, lycopene => beta-carotene => zeaxanthin (M01045)
